Naphthalene degradation - Mycolicibacterium diernhoferi
KEGG pathway mdf00626
Organism: Mycolicibacterium diernhoferi (Prokaryotes > Bacteria > Actinomycetota > Mycolicibacterium)
Projected from a reference pathway through KEGG orthologs, so not all of it need apply to this organism.
Class: Metabolism > Xenobiotics biodegradation and metabolism

[Reactions]
1-Hydroxymethylnaphthalene => 1-Naphthaldehyde. 1-Hydroxymethylnaphthalene + NAD+ <=> 1-Naphthaldehyde + NADH + H+ (R06917, EC 1.1.1.1). Catalysed by S-(hydroxymethyl)glutathione dehydrogenase / alcohol dehydrogenase: K0O62_01560, K0O62_25090; alcohol dehydrogenase, propanol-preferring: K0O62_06470, adhP (K0O62_06655).
(2-Naphthyl)methanol => 2-Naphthaldehyde. (2-Naphthyl)methanol + NAD+ <=> 2-Naphthaldehyde + NADH + H+ (R06927, EC 1.1.1.1). Catalysed by S-(hydroxymethyl)glutathione dehydrogenase / alcohol dehydrogenase: K0O62_01560, K0O62_25090; alcohol dehydrogenase, propanol-preferring: K0O62_06470, adhP.
